A KEGG organism pathway
Organism: Remersonia thermophila (Eukaryotes > Fungi > Ascomycetes > Sordariomycetes)
The steps and any description are KEGG's general ones. This genome's genes are matched to them by orthology.

## Interactions and regulation (reference wiring, genes placed by orthology)
  Key: -> activation, -| inhibition, => induced expression, =| repressed expression, --- binding, -+- dissociation, ..> indirect effect, -/- lost interaction, ... state change.
  VTJ83DRAFT_176 --- VTJ83DRAFT_1747
  the complex of VTJ83DRAFT_4275/VTJ83DRAFT_319 + VTJ83DRAFT_5725 --- the complex of VTJ83DRAFT_328/VTJ83DRAFT_6895 + VTJ83DRAFT_5514
  VTJ83DRAFT_328/VTJ83DRAFT_6895 --- VTJ83DRAFT_5514

## Genes
  VTJ83DRAFT_1747 (98122584): phosphatidylinositol 3-kinase [K00914; EC 2.7.1.137]
  VTJ83DRAFT_425 (98125362): 1-phosphatidylinositol-3-phosphate 5-kinase [K00921; EC 2.7.1.150]
  VTJ83DRAFT_897 (98129234): alkaline phosphatase [K01077; EC 3.1.3.1]
  VTJ83DRAFT_2014 (98122882): V-type H+-transporting ATPase subunit H [K02144]
  VTJ83DRAFT_1862 (98122712): V-type H+-transporting ATPase subunit A [K02145; EC 7.1.2.2]
  VTJ83DRAFT_6340 (98127685): V-type H+-transporting ATPase subunit d [K02146]
  VTJ83DRAFT_6597 (98127969): V-type H+-transporting ATPase subunit B [K02147]
  VTJ83DRAFT_2093 (98122969): V-type H+-transporting ATPase subunit C [K02148]
  VTJ83DRAFT_5021 (98126220): V-type H+-transporting ATPase subunit D [K02149]
  VTJ83DRAFT_1702 (98122535): V-type H+-transporting ATPase subunit E [K02150]
  VTJ83DRAFT_4738 (98125904): V-type H+-transporting ATPase subunit F [K02151]
  VTJ83DRAFT_7566 (98129046): V-type H+-transporting ATPase subunit G [K02152]
  VTJ83DRAFT_4904 (98126089): V-type H+-transporting ATPase subunit e [K02153]
  VTJ83DRAFT_6312 (98127654): V-type H+-transporting ATPase subunit a [K02154]
  VTJ83DRAFT_1790 (98122632): V-type H+-transporting ATPase 16kDa proteolipid subunit [K02155]
  VTJ83DRAFT_5636 (98126902): V-type H+-transporting ATPase 16kDa proteolipid subunit [K02155]
  VTJ83DRAFT_4327 (98125448): V-type H+-transporting ATPase 21kDa proteolipid subunit [K03661]
  VTJ83DRAFT_1727 (98122562): Ras-related C3 botulinum toxin substrate 1 [K04392]
  VTJ83DRAFT_6300 (98127641): dynactin 1 [K04648]
  VTJ83DRAFT_3479 (98124505): protein transport protein SEC61 subunit gamma and related proteins [K07342]
  VTJ83DRAFT_328 (98124284): tubulin alpha [K07374]
  VTJ83DRAFT_6895 (98128300): tubulin alpha [K07374]
  VTJ83DRAFT_5514 (98126767): tubulin beta [K07375]
  VTJ83DRAFT_176 (98122598): Ras-related protein Rab-5B [K07888]
  VTJ83DRAFT_5725 (98127001): Ras-related protein Rab-7A [K07897; EC 3.6.5.2]
  VTJ83DRAFT_586 (98127150): calnexin [K08054]
  VTJ83DRAFT_4335 (98125457): phosphoinositide-3-kinase, regulatory subunit 4 [K08333; EC 2.7.11.1]
  VTJ83DRAFT_2222 (98123113): beclin [K08334]
  VTJ83DRAFT_5543 (98126799): ubiquitin-like protein ATG12 [K08336]
  VTJ83DRAFT_7405 (98128868): autophagy-related protein 5 [K08339]
  VTJ83DRAFT_6452 (98127809): GABA(A) receptor-associated protein [K08341]
  VTJ83DRAFT_3014 (98123993): cysteine protease ATG4 [K08342; EC 3.4.22.-]
  VTJ83DRAFT_1598 (98122418): ubiquitin-like-conjugating enzyme ATG3 [K08343]
  VTJ83DRAFT_4870 (98126051): vesicle-associated membrane protein 7 [K08515]
  VTJ83DRAFT_5904 (98127200): vesicle transport protein SEC22 [K08517]
  VTJ83DRAFT_306 (98124043): protein transport protein SEC61 subunit beta [K09481]
  VTJ83DRAFT_2678 (98123618): cation-dependent mannose-6-phosphate receptor [K10089]
  VTJ83DRAFT_4275 (98125390): dynein cytoplasmic 1 heavy chain [K10413]
  VTJ83DRAFT_319 (98124184): dynein cytoplasmic 1 intermediate chain [K10415]
  VTJ83DRAFT_445 (98125584): dynein light chain LC8-type [K10418]
  VTJ83DRAFT_1685 (98122515): dynein light chain roadblock-type [K10419]
  VTJ83DRAFT_2785 (98123737): dynactin 4 [K10426]
  VTJ83DRAFT_4056 (98125147): dynactin 5 [K10427]
  VTJ83DRAFT_5523 (98126777): dynactin 6 [K10428]
  VTJ83DRAFT_3841 (98124908): protein transport protein SEC61 subunit alpha [K10956]
  VTJ83DRAFT_7161 (98128597): hepatocyte growth factor-regulated tyrosine kinase substrate [K12182]
  VTJ83DRAFT_3579 (98124616): centractin [K16575]
  VTJ83DRAFT_4383 (98125510): Rab5 GDP/GTP exchange factor [K20131]
  VTJ83DRAFT_6882 (98128286): vacuolar protein sorting-associated protein 11 [K20179]
  VTJ83DRAFT_868 (98129202): vacuolar protein sorting-associated protein 16 [K20180]
  VTJ83DRAFT_2556 (98123483): vacuolar protein sorting-associated protein 18 [K20181]
  VTJ83DRAFT_6457 (98127814): Vam6/Vps39-like protein vacuolar protein sorting-associated protein 39 [K20183]
  VTJ83DRAFT_6176 (98127502): vacuolar protein sorting-associated protein 41 [K20184]
  VTJ83DRAFT_2291 (98123189): vacuolar fusion protein MON1 [K20195]
  VTJ83DRAFT_127 (98122054): UV radiation resistance-associated gene protein [K21249]
  VTJ83DRAFT_3156 (98124147): NADPH oxidase 2 [K21421; EC 1.-.-.-]
  VTJ83DRAFT_7440 (98128907): voltage-gated hydrogen channel 1 [K22644]

This pathway is Phagosome - Remersonia thermophila.
KEGG pathway rthe04145
Class: Cellular Processes > Transport and catabolism
